Organism: Rhodopirellula maiorica SM1. Proteins placed by automatic annotation (unreviewed entries).

Other members. Genes: RMSM_07670 (M5R8N2)

Pathway: pentose and glucuronate interconversion (carbohydrate metabolism) in Rhodopirellula maiorica SM1.
